A KEGG organism pathway
Organism: Helicobacter ailurogastricus (Prokaryotes > Bacteria > Campylobacterota > Helicobacter)
Derived from the reference map by orthology, which does not show that the pathway is active here.

Reaction sequence 1 (genes listed for only part of it)
1. L-Glutamate => L-Glutamyl-tRNA(Glu). tRNA(Glu) + L-Glutamate + ATP <=> L-Glutamyl-tRNA(Glu) + Diphosphate + AMP (R05578, EC 6.1.1.17). Catalysed by glutamyl-tRNA synthetase: gltX2 (ASB7_05570), gltX1 (ASB7_05680).
2. L-Glutamyl-tRNA(Glu) => (S)-4-Amino-5-oxopentanoate. L-Glutamyl-tRNA(Glu) + NADPH + H+ <=> (S)-4-Amino-5-oxopentanoate + tRNA(Glu) + NADP+ (R04109, EC 1.2.1.70). Catalysed by glutamyl-tRNA reductase: hemA (ASB7_12700).
3. (S)-4-Amino-5-oxopentanoate => 5-Aminolevulinate. 5-Aminolevulinate <=> (S)-4-Amino-5-oxopentanoate (R02272, EC 5.4.3.8). Catalysed by glutamate-1-semialdehyde 2,1-aminomutase: hemL (ASB7_06500).
4. 5-Aminolevulinate => Porphobilinogen. 2 5-Aminolevulinate <=> Porphobilinogen + 2 H2O (R00036, EC 4.2.1.24). Catalysed by porphobilinogen synthase: hemB (ASB7_02390).
5. Porphobilinogen => Hydroxymethylbilane. 4 Porphobilinogen + H2O <=> Hydroxymethylbilane + 4 Ammonia (R00084, EC 2.5.1.61). Catalysed by hydroxymethylbilane synthase: hemC (ASB7_12730).
6. Hydroxymethylbilane => Uroporphyrinogen III. Reaction R03165. No gene is listed for this step.
7. Uroporphyrinogen III => Coproporphyrinogen III. Uroporphyrinogen III <=> Coproporphyrinogen III + 4 CO2 (R03197, EC 4.1.1.37). Catalysed by uroporphyrinogen decarboxylase: hemE (ASB7_13110).
8. Coproporphyrinogen III => Protoporphyrinogen IX. Coproporphyrinogen III + 2 S-Adenosyl-L-methionine <=> Protoporphyrinogen IX + 2 CO2 + 2 L-Methionine + 2 5'-Deoxyadenosine (R06895, EC 1.3.98.3). Catalysed by oxygen-independent coproporphyrinogen III oxidase: hemN (ASB7_08850).
9. Protoporphyrinogen IX => Protoporphyrin. Protoporphyrinogen IX + 3 Acceptor <=> Protoporphyrin + 3 Reduced acceptor (R12605, EC 1.3.99.-). Catalysed by protoporphyrinogen IX oxidase: ASB7_14150.
10. Protoporphyrin => Heme. Protoporphyrin + Fe2+ <=> Heme + 2 H+ (R00310, EC 4.98.1.1). Catalysed by protoporphyrin/coproporphyrin ferrochelatase: hemH (ASB7_08190).

Further reactions
Coproporphyrin III => Fe-coproporphyrin III. Fe-coproporphyrin III + 2 H+ <=> Coproporphyrin III + Fe2+ (R11329, EC 4.99.1.9). Catalysed by protoporphyrin/coproporphyrin ferrochelatase: hemH.
Uroporphyrinogen I => Coproporphyrinogen I. Uroporphyrinogen I <=> Coproporphyrinogen I + 4 CO2 (R04972, EC 4.1.1.37). Catalysed by uroporphyrinogen decarboxylase: hemE.
Heme => Biliverdin-IX-delta + Fe2+. Heme + 3 Reduced acceptor + 3 Oxygen <=> Biliverdin-IX-delta + CO + Fe2+ + 3 Acceptor + 3 H2O (R11816, EC 1.14.99.58). Catalysed by heme oxygenase (biliverdin-IX-beta and delta-forming): ASB7_12010.
Heme => Biliverdin-IX-beta + Fe2+. Heme + 3 Reduced acceptor + 3 Oxygen <=> Biliverdin-IX-beta + CO + Fe2+ + 3 Acceptor + 3 H2O (R11817, EC 1.14.99.58). Catalysed by heme oxygenase (biliverdin-IX-beta and delta-forming): ASB7_12010.

Name of this pathway: Porphyrin metabolism - Helicobacter ailurogastricus
KEGG pathway hail00860
Class: Metabolism > Metabolism of cofactors and vitamins
